One subsystem of KBase model GCF_000801315.1, a genome-scale metabolic model of Hymenobacter radioresistens: 6 reactions and 4 genes.
The model file names no subsystems; reactions are grouped by the subsystem or pathway that their identifiers have in BiGG, VMH, KEGG or MetaCyc, so a group may be only a fragment of its pathway.

reaction | equation | compartment | EC | gene rule | PMID
L-tryptophan:oxygen 2,3-oxidoreductase (decyclizing) | O2 + L-Tryptophan => N-Formylkynurenine | cytosol | 1.13.11.11, 1.13.11.52 | PK28_RS10375 | -
N-Formyl-L-kynurenine amidohydrolase | H2O + N-Formylkynurenine => Formate + H+ + L-Kynurenine | cytosol | 3.5.1.9 | - | -
L-Kynurenine,NADPH:oxygen oxidoreductase (3-hydroxylating) | NADPH + O2 + H+ + L-Kynurenine => H2O + NADP + 3-Hydroxy-L-kynurenine | cytosol | 1.14.13.9 | PK28_RS02715 | -
3-Hydroxy-L-kynurenine hydrolase | H2O + 3-Hydroxy-L-kynurenine => L-Alanine + H+ + 3-Hydroxyanthranilate | cytosol | 3.7.1.3 | PK28_RS02690 | -
3-Hydroxyanthranilate:oxygen 3,4-oxidoreductase (decyclizing) | O2 + 3-Hydroxyanthranilate => H+ + 2-Amino-3-carboxymuconate semialdehyde | cytosol | 1.13.11.6 | PK28_RS02675 | -
rxn02989 | 2-Amino-3-carboxymuconate semialdehyde => H2O + Quinolinate | cytosol | - | PK28_RS02675 | -

Subsystem: Tryptophan metabolism